MapMan bin: RNA processing > organelle machinery > pre-mRNA splicing > mitochondrial RNA splicing > splicing factor (CFM9)
Species: Chenopodium quinoa
Database: MapMan bin assignment (PLAZA 5.0)
Identifier: 16.11.4.2.7
Parent bin: RNA processing > organelle machinery > pre-mRNA splicing > mitochondrial RNA splicing

Genes assigned to this bin (2):
- AUR62010426
- LOC110705149 (uncharacterized CRM domain-containing protein At3g25440, chloroplastic-like)
